1347903.3 (emmamglass/ProbioticsAndWomensHealth): Arginine and proline metabolism
Organism: Lederbergia wuyishanensis
39 reactions and 56 genes.
The model file names no subsystems; reactions are grouped by the subsystem or pathway that their identifiers have in BiGG, VMH, KEGG or MetaCyc, so a group may be only a fragment of its pathway.
Gene identifiers with a prefix, such as htq:FRZ44_21780, appear to be sequence matches in KEGG and can belong to other species.

- Creatinine + H2O + H+ <=> N-Methylhydantoin + NH3 in the cytosol. Creatinine iminohydrolase (EC 3.5.4.1, 3.5.4.21), encoded by htq:FRZ44_21780 or sfa:Sfla_2548 or palk:PSAKL28_33650 or nma:NMA1129 or sro:Sros_3184.
- 2 H2O + ATP + N-Methylhydantoin => N-Carbamoylsarcosine + ADP + Phosphate + 2 H+ in the cytosol. N-Methylimidazolidine-2,4-dione amidohydrolase (ATP-hydrolysing) (EC 3.5.2.14), encoded by elq:Ga0102493_11592.
- N4-Acetylaminobutanal + H2O + NAD <=> 4-Acetamidobutanoate + NADH + 2 H+ in the cytosol. N4-Acetylaminobutanal:NAD+ oxidoreductase (EC 1.2.1.3), encoded by bcoa:BF29_303 or bcoh:BC6307_14935.
- 4-Aminobutanal + H2O + NADP <=> GABA + NADPH + 2 H+ in the cytosol. 4-Aminobutyraldehyde:NAD+ oxidoreductase (EC 1.2.1.3), encoded by bcoa:BF29_303 or bcoh:BC6307_14935.
- H2O + NAD + 4-Aminobutanal <=> NADH + 2 H+ + GABA in the cytosol. 1-pyrroline dehydrogenase (EC 1.2.1.-, 1.2.1.19, 1.2.1.3), encoded by bcoa:BF29_303 or bcoh:BC6307_14935.
- (2S)-2-amino-5-[(3-aminopropyl)amino]pentanoate + H+ => CO2 + Spermidine in the cytosol. carboxyspermidine carboxy-lyase (spermidine-forming) (EC 4.1.1.-, 4.1.1.96), encoded by pasa:BAOM_1259.
- (2S)-2-amino-4-[(3-aminopropyl)amino]butanoate + H+ => Bis(3-aminopropyl)amine + CO2 in the cytosol. carboxynorspermidine carboxy-lyase (norspermidine-forming) (EC 4.1.1.-, 4.1.1.96), encoded by pasa:BAOM_1259.
- gamma-L-Glutamylputrescine + H2O + O2 => gamma-glutamyl-gamma-butyraldehyde + NH3 + H2O2 in the cytosol. rxn05124 (EC 1.4.3.-, 1.4.3.M3), encoded by btt:HD73_0482 or ntr:B0W44_07255.
- L-Arginine + H2O => Citrulline + NH3 in the cytosol. ARGININE-DEIMINASE-RXN (EC 3.5.3.6), encoded by pht:BLM14_25645.
- 2 N-(omega)-Hydroxyarginine + NADPH + 2 O2 <=> 2 H2O + NADP + H+ + 2 Citrulline + 2 NO in the cytosol. N-(omega)-Hydroxyarginine,NADPH:oxygen oxidoreductase(nitric-oxide-forming) (EC 1.14.13.165, 1.14.13.39), encoded by toq:HCG51_05865.
- N-Acetylornithine + 2-Oxoglutarate <=> 2-Acetamido-5-oxopentanoate + L-Glutamate in the cytosol. 2-N-acetyl-L-ornithine:2-oxoglutarate 5-aminotransferase (EC 2.6.1.11), encoded by bfd:NCTC4823_02183.
- 2-Oxoglutarate + Ornithine <=> L-Glutamate + L-Glutamate5-semialdehyde in the cytosol. L-Ornithine:2-oxo-acid aminotransferase (EC 2.6.1.13), encoded by bmet:BMMGA3_14060.
- ATP + L-Glutamate <=> ADP + L-Glutamyl 5-phosphate in the cytosol. ATP-L-glutamate 5-phosphotransferase (EC 2.7.2.11), encoded by bfd:NCTC4823_02242.
- L-Glutamyl 5-phosphate + NADPH + H+ => L-Glutamate5-semialdehyde + NADP + Phosphate in the cytosol. Glutamate-5-Semialdehyde Dehydrogenase, Glyoxysome (EC 1.2.1.41), encoded by spsy:AZE41_09365.
- H2O + NAD + L-Glutamate5-semialdehyde <=> NADH + L-Glutamate + 2 H+ in the cytosol. L-Glutamate 5-semialdehyde:NAD+ oxidoreductase (EC 1.2.1.88, 1.5.1.12), encoded by thec:FFX45_03625 or bfd:NCTC4823_03450.
- Acetyl-CoA + L-Glutamate => N-Acetyl-L-glutamate + CoA + H+ in the cytosol. Amino-Acid N-Acetyltransferase (EC 2.3.1.1), encoded by soi:I872_01390 or hya:HY04AAS1_1095 or bpf:BpOF4_02180 or ade:Adeh_1022 or pamn:JCM7685_0833 or deq:XM25_16055 or vhr:AL538_02755 or fgi:OP10G_1289.
- ATP + N-Acetyl-L-glutamate <=> n-acetylglutamyl-phosphate + ADP in the cytosol. ACETYLGLUTKIN-RXN (EC 2.7.2.8), encoded by bfd:NCTC4823_02182.
- NADPH + H+ + n-acetylglutamyl-phosphate <=> NADP + Phosphate + 2-Acetamido-5-oxopentanoate in the cytosol. N-Acetyl-G-Glutamyl-Phosphate Reductase, Irreversible, Mitochondrial (EC 1.2.1.38), encoded by bfd:NCTC4823_02181.
- L-Glutamate + N-Acetylornithine <=> Ornithine + N-Acetyl-L-glutamate in the cytosol. 2-N-acetyl-L-ornithine:L-glutamate N-acetyltransferase (EC 2.3.1.35), encoded by bpf:BpOF4_02180.
- H2O + L-Arginine <=> Ornithine + Urea in the cytosol. ARGINASE-RXN (EC 3.5.3.1), encoded by anm:GFC28_2482.
- Ornithine + H+ => CO2 + Putrescine in the cytosol. Ornithine Decarboxylase (EC 4.1.1.17), encoded by nsh:GXM_10276.
- Putrescine + Acetyl-CoA => N-Acetylputrescine + CoA + H+ in the cytosol. Acetyl-Coa:Putrescine N-Acetyltransferase (EC 2.3.1.57), encoded by paen:P40081_06785 or fva:FV113G1_00310 or sbx:CA265_07995 or bmyc:DJ92_5606 or leif:HF024_14410 or siv:SSIL_3478.
- Ornithine + Carbamoylphosphate => Phosphate + H+ + Citrulline in the cytosol. Carbamoyl-phosphate:L-ornithine carbamoyltransferase (EC 2.1.3.3), encoded by bfd:NCTC4823_02186.
- Urea + ATP + H2CO3 <=> Allophanate + ADP + Phosphate + H+ in the cytosol. Urea:carbon-dioxide ligase (ADP-forming) (EC 6.3.4.6), encoded by hadh:FRZ61_06650.
- Allophanate + H2O + 3 H+ => 2 CO2 + 2 NH3 in the cytosol. Urea-1-carboxylate amidohydrolase (EC 3.5.1.54), encoded by rru:Rru_A1505 or ndp:E2C04_14660.
- (2S,4R)-2-amino-4-hydroxypentanedioate + 2-Oxoglutarate <=> (2R)-2-hydroxy-4-oxopentanedioate + L-Glutamate in the cytosol. L-erythro-4-Hydroxyglutamate:2-oxoglutarate aminotransferase (EC 2.6.1.1, 2.6.1.23), encoded by bfd:NCTC4823_02057.
- Creatinine + H2O <=> Creatine in the cytosol. Creatinine amidohydrolase (EC 3.5.2.10), encoded by cco:CCC13826_0158.
- 4-Guanidinobutanamide + H2O => 4-Guanidinobutanoate + NH3 in the cytosol. 4-Guanidinobutanamide amidohydrolase (EC 3.5.1.4), encoded by bfd:NCTC4823_03039 or fbt:D770_25305 or vei:Veis_0353 or bco:Bcell_3835 or kpul:GXN76_14195 or lagg:B0E33_10030.
- L-Proline + NADP <=> 1-Pyrroline-5-carboxylate + NADPH + 2 H+ in the cytosol. 1-pyrroline-5-carboxylate reductase (EC 1.5.1.2), encoded by lmf:LMOf2365_1406 or bfd:NCTC4823_01930.
- NAD + L-Proline <=> NADH + 2 H+ + 1-Pyrroline-5-carboxylate in the cytosol. 1-pyrroline-5-carboxylate reductase (EC 1.5.1.2), encoded by lmf:LMOf2365_1406 or bfd:NCTC4823_01930.
- trans-4-Hydroxy-L-proline + NAD <=> 3-Hydroxy-L-1-pyrroline-5-carboxylate + NADH + 2 H+ in the cytosol. HPROa (EC 1.5.1.2), encoded by lmf:LMOf2365_1406 or bfd:NCTC4823_01930.
- NADP + trans-4-Hydroxy-L-proline <=> NADPH + 2 H+ + 3-Hydroxy-L-1-pyrroline-5-carboxylate in the cytosol. L-hydroxyproline dehydrogenase (NADP) (EC 1.5.1.2), encoded by lmf:LMOf2365_1406 or bfd:NCTC4823_01930.
- ATP + L-Arginine <=> Phosphoarginine + ADP + H+ in the cytosol. Atp:L-Arginine Nomega-Phosphotransferase (EC 2.7.3.3), encoded by alp:LPB137_00180.
- D-Aspartate + 4-Hydroxy-2-oxoglutarate <=> 4-Hydroxy-L-glutamate + Oxaloacetate in the cytosol. D-Aspartate:2-oxoglutarate aminotransferase (EC 2.6.1.21), encoded by bfd:NCTC4823_01255.
- NADH + 2 H+ + 4-Hydroxy-L-glutamate <=> L-4-Hydroxyglutamatesemialdehyde + H2O + NAD in the cytosol. L-erythro-4-Hydroxyglutamate:NAD+ oxidoreductase (EC 1.5.1.12, 1.5.99.8), encoded by thec:FFX45_03625 or bfd:NCTC4823_03450.
- L-Arginine + H+ <=> CO2 + Agmatine in the cytosol. ARGDC (EC 4.1.1.19), encoded by spor:SporoP33_09465 or bsm:BSM4216_1421.
- Agmatine + H2O => Urea + Putrescine in the cytosol. Agmatinase (EC 3.5.3.11), encoded by afl:Aflv_2749.
- 3 NADPH + 4 O2 + 2 L-Arginine + H+ => 2 NO + 4 H2O + 3 NADP + 2 Citrulline in the cytosol. L-Arginine,NADPH:oxygen oxidoreductase (nitric-oxide-forming) (EC 1.14.13.39), encoded by toq:HCG51_05865.
- NADPH + O2 + L-Arginine + H+ => H2O + NADP + N-(omega)-Hydroxyarginine in the cytosol. L-Arginine,Nadph:Oxygen Oxidoreductase (N-(Omega)-Hydroxyarginine-Forming) (EC 1.14.13.39), encoded by toq:HCG51_05865.